# Protein modification > lipidation > N-terminal myristoylation > N-myristoyltransferase

Organism: Trifolium pratense
Source: MapMan bin assignment (PLAZA 5.0)

Genes assigned to this bin (2):
- TPR.G21509
- TPR.G29489

Identifier: 18.3.1.1
Parent bin: Protein modification > lipidation > N-terminal myristoylation
